Pantothenate and CoA biosynthesis - Acinetobacter johnsonii
KEGG pathway ajo00770
Organism: Acinetobacter johnsonii (Prokaryotes > Bacteria > other Gammaproteobacteria > Acinetobacter)
Genes are placed on KEGG's reference pathway by orthology. The organism may not use every step.
Class: Metabolism > Metabolism of cofactors and vitamins

Coenzyme A biosynthesis, pantothenate => CoA (module M00120, complete in this genome):
Step 1: Pantothenate => D-4'-Phosphopantothenate. ATP + Pantothenate <=> ADP + D-4'-Phosphopantothenate (R03018, EC 2.7.1.33). Catalysed by type III pantothenate kinase: RZ95_03510.
Step 2: D-4'-Phosphopantothenate => (R)-4'-Phosphopantothenoyl-L-cysteine. CTP + D-4'-Phosphopantothenate + L-Cysteine <=> CMP + Diphosphate + (R)-4'-Phosphopantothenoyl-L-cysteine (R04231, EC 6.3.2.5). Catalysed by phosphopantothenoylcysteine decarboxylase / phosphopantothenate---cysteine ligase: RZ95_02450.
Step 3: (R)-4'-Phosphopantothenoyl-L-cysteine => Pantetheine 4'-phosphate. (R)-4'-Phosphopantothenoyl-L-cysteine <=> Pantetheine 4'-phosphate + CO2 (R03269, EC 4.1.1.36). Catalysed by phosphopantothenoylcysteine decarboxylase / phosphopantothenate---cysteine ligase: RZ95_02450.
Step 4: Pantetheine 4'-phosphate <=> Dephospho-CoA. ATP + Pantetheine 4'-phosphate <=> Diphosphate + Dephospho-CoA (R03035, EC 2.7.7.3). Catalysed by pantetheine-phosphate adenylyltransferase: RZ95_04220.
Step 5: Dephospho-CoA => CoA. ATP + Dephospho-CoA <=> ADP + CoA (R00130, EC 2.7.1.24). Catalysed by dephospho-CoA kinase: RZ95_15355.

Pantothenate biosynthesis, valine/L-aspartate => pantothenate (module M00119, partly present):
Step 1: L-Valine <=> 3-Methyl-2-oxobutanoic acid. L-Valine + 2-Oxoglutarate <=> 3-Methyl-2-oxobutanoic acid + L-Glutamate (R01214, EC 2.6.1.42). Catalysed by branched-chain amino acid aminotransferase: RZ95_02760.
Step 2: 3-Methyl-2-oxobutanoic acid => 2-Dehydropantoate. 5,10-Methylenetetrahydrofolate + 3-Methyl-2-oxobutanoic acid + H2O <=> Tetrahydrofolate + 2-Dehydropantoate (R01226, EC 2.1.2.11). Catalysed by 3-methyl-2-oxobutanoate hydroxymethyltransferase: panB (RZ95_13985).
Step 3: 2-Dehydropantoate <=> (R)-Pantoate. Reaction R02472. No gene is listed for this step.
Step 4: New starting compound: L-Aspartate => beta-Alanine. L-Aspartate <=> beta-Alanine + CO2 (R00489, EC 4.1.1.11). Catalysed by aspartate 1-decarboxylase: RZ95_04130.
Step 5: (R)-Pantoate + beta-Alanine => Pantothenate. ATP + (R)-Pantoate + beta-Alanine <=> AMP + Diphosphate + Pantothenate (R02473, EC 6.3.2.1). Catalysed by pantoate--beta-alanine ligase: RZ95_13980.

Further reactions:
3-Aminopropanal => beta-Alanine. 3-Aminopropanal + NAD+ + H2O <=> beta-Alanine + NADH + H+ (R00904, EC 1.2.1.3). Catalysed by aldehyde dehydrogenase (NAD+): RZ95_19795.
Pantetheine 4'-phosphate <=> Dephospho-CoA. Dephospho-CoA + H2O <=> Pantetheine 4'-phosphate + AMP (R03036, EC 3.6.1.9). Catalysed by nucleoside triphosphate diphosphatase: RZ95_14005.
CoA + Apo-[acyl-carrier protein] => Acyl-carrier protein + Adenosine 3',5'-bisphosphate. CoA + Apo-[acyl-carrier protein] <=> Adenosine 3',5'-bisphosphate + Acyl-carrier protein (R01625, EC 2.7.8.-). Catalysed by 4'-phosphopantetheinyl transferase: RZ95_02645.
Pyruvate => (S)-2-Acetolactate. (S)-2-Acetolactate + CO2 <=> 2 Pyruvate (R00226, EC 2.2.1.6). Catalysed by acetolactate synthase I/II/III large subunit: RZ95_02550; acetolactate synthase I/III small subunit: RZ95_02555.
(S)-2-Acetolactate => (R)-2,3-Dihydroxy-3-methylbutanoate. (R)-2,3-Dihydroxy-3-methylbutanoate + NADP+ <=> (S)-2-Acetolactate + NADPH + H+ (R04439, EC 1.1.1.86). Catalysed by ketol-acid reductoisomerase: RZ95_02560.
(R)-2,3-Dihydroxy-3-methylbutanoate => 3-Methyl-2-oxobutanoic acid. (R)-2,3-Dihydroxy-3-methylbutanoate <=> 3-Methyl-2-oxobutanoic acid + H2O (R04441, EC 4.2.1.9). Catalysed by dihydroxy-acid dehydratase: RZ95_00190, RZ95_00195.
Pantetheine => Pantetheine 4'-phosphate. ATP + Pantetheine <=> ADP + Pantetheine 4'-phosphate (R02971, EC 2.7.1.33). Catalysed by type III pantothenate kinase: RZ95_03510.
N-((R)-Pantothenoyl)-L-cysteine => (R)-4'-Phosphopantothenoyl-L-cysteine. ATP + N-((R)-Pantothenoyl)-L-cysteine <=> ADP + (R)-4'-Phosphopantothenoyl-L-cysteine (R04391, EC 2.7.1.33). Catalysed by type III pantothenate kinase: RZ95_03510.

Compounds on the reference map, across all species:
CoA; Pyruvate; L-Aspartate; Adenosine 3',5'-bisphosphate; L-Cysteine; beta-Alanine; Uracil; 3-Methyl-2-oxobutanoic acid; L-Valine; Acyl-carrier protein; 5,6-Dihydrouracil; (R)-Pantoate; Spermine; Pantetheine; Pantothenate; Dephospho-CoA; 2-Dehydropantoate; (R)-4-Dehydropantoate; (R)-3,3-Dimethylmalate; Pantetheine 4'-phosphate; 3-Ureidopropionate; D-4'-Phosphopantothenate; Apo-[acyl-carrier protein]; N-((R)-Pantothenoyl)-L-cysteine; (R)-2,3-Dihydroxy-3-methylbutanoate; (R)-4'-Phosphopantothenoyl-L-cysteine; 3-Aminopropanal; Pantothenol; (S)-2-Acetolactate; (R)-4-Phosphopantoate

Modules complete in this genome:
Valine/isoleucine biosynthesis, pyruvate => valine / 2-oxobutanoate => isoleucine (M00019)
Coenzyme A biosynthesis, pantothenate => CoA (M00120)

Related pathways:
Glycolysis / Gluconeogenesis; Pyrimidine metabolism; Alanine, aspartate and glutamate metabolism; Cysteine and methionine metabolism; Arginine and proline metabolism; beta-Alanine metabolism; Propanoate metabolism
